16S rRNA modification in Ignavibacterium album JCM 16511

Genome GCF_000258405.1 (Other_Bacteria); 10 of 16 orthologous groups present.

- RsmA, 16S rRNA A1518 and A1519 N6-dimethyltransferase RsmA/KsgA/DIM1 (COG0030; EC 2.1.1.182): IALB_RS11670 (WP_014561196.1, 257 aa)
- RsmB, 16S rRNA C967 or C1407 C5-methylase, RsmB/RsmF family (COG0144; EC 2.1.1.176): IALB_RS01840 (WP_014559246.1, 482 aa), IALB_RS13450 (WP_014561558.1, 477 aa)
- RsmD, 16S rRNA G966 N2-methylase RsmD (COG0742; EC 2.1.1.171): IALB_RS05400 (WP_014559951.1, 183 aa)
- RsmE, 16S rRNA U1498 N3-methylase RsmE (COG1385; EC 2.1.1.193): IALB_RS09870 (WP_014560838.1, 239 aa)
- RsmG, 16S rRNA G527 N7-methylase RsmG (COG0357; EC 2.1.1.170): IALB_RS00070 (WP_014558888.1, 228 aa)
- RmsH, 16S rRNA C1402 N4-methylase RsmH (COG0275; EC 2.1.1.199): IALB_RS11000 (WP_014561066.1, 307 aa)
- RsmI, 16S rRNA C1402 (ribose-2'-O) methylase RsmI (COG0313; EC 2.1.1.198): IALB_RS07295 (WP_014560337.1, 224 aa), IALB_RS15640 (WP_014562005.1, 238 aa)
- RimM, 16S rRNA maturation factor RimM (COG0806): IALB_RS03865 (WP_014559645.1, 171 aa)
- RsuA, 16S rRNA U516 or 23S rRNA U2605 pseudouridylate synthase RsuA (COG1187; EC 5.4.99.19): IALB_RS02095 (WP_014559299.1, 178 aa), IALB_RS07735 (WP_014560420.1, 233 aa)
- YbeY, 16S rRNA maturation RNase YbeY (COG0319): IALB_RS07765 (WP_014560426.1, 142 aa)
Not found in this genome: RsmC (COG2813), IMP4 (COG2136), Nop10 (COG2260), Tsr3 (COG2042), GAR1 (COG3277), RlmE (COG0293)
